Pathway: Valine, leucine and isoleucine biosynthesis - Komagataeibacter europaeus
KEGG pathway keu00290
Organism: Komagataeibacter europaeus (Prokaryotes > Bacteria > Alphaproteobacteria > Komagataeibacter)
Projected from a reference pathway through KEGG orthologs, so not all of it need apply to this organism.
Only part of this genome's gene assignments is listed here.
Class: Metabolism > Amino acid metabolism

Valine/isoleucine biosynthesis, pyruvate => valine / 2-oxobutanoate => isoleucine (module M00019, complete in this genome)
Step 1: Pyruvate => (S)-2-Acetolactate. (S)-2-Acetolactate + CO2 <=> 2 Pyruvate (R00226, EC 2.2.1.6). Catalysed by acetolactate synthase I/II/III large subunit: ilvB (S101446_01949), S101446_02211; acetolactate synthase I/III small subunit: ilvH (S101446_02210).
Step 2: (S)-2-Acetolactate <=> 3-Hydroxy-3-methyl-2-oxobutanoic acid (R05071, EC 1.1.1.86). Catalysed by ketol-acid reductoisomerase: ilvC (S101446_02209).
Step 3: 3-Hydroxy-3-methyl-2-oxobutanoic acid <=> (R)-2,3-Dihydroxy-3-methylbutanoate. (R)-2,3-Dihydroxy-3-methylbutanoate + NADP+ <=> 3-Hydroxy-3-methyl-2-oxobutanoic acid + NADPH + H+ (R04440, EC 1.1.1.86). Catalysed by ketol-acid reductoisomerase: ilvC.
- Alternative to steps 2-3: (S)-2-Acetolactate => (R)-2,3-Dihydroxy-3-methylbutanoate. (R)-2,3-Dihydroxy-3-methylbutanoate + NADP+ <=> (S)-2-Acetolactate + NADPH + H+ (R04439, EC 1.1.1.86). Catalysed by ketol-acid reductoisomerase: ilvC.
Step 4: (R)-2,3-Dihydroxy-3-methylbutanoate => 3-Methyl-2-oxobutanoic acid. (R)-2,3-Dihydroxy-3-methylbutanoate <=> 3-Methyl-2-oxobutanoic acid + H2O (R04441, EC 4.2.1.9). Catalysed by dihydroxy-acid dehydratase: S101446_02608.
Step 5: 3-Methyl-2-oxobutanoic acid => L-Valine. L-Valine + 2-Oxoglutarate <=> 3-Methyl-2-oxobutanoic acid + L-Glutamate (R01214, EC 2.6.1.42). Catalysed by branched-chain amino acid aminotransferase: ilvE (S101446_02297), S101446_02485.
Step 6: New starting compound: 2-Oxobutanoate => (S)-2-Aceto-2-hydroxybutanoate. Pyruvate + 2-Oxobutanoate <=> (S)-2-Aceto-2-hydroxybutanoate + CO2 (R08648, EC 2.2.1.6). Catalysed by acetolactate synthase I/II/III large subunit: ilvB, S101446_02211; acetolactate synthase I/III small subunit: ilvH.
Step 7: (S)-2-Aceto-2-hydroxybutanoate <=> (R)-3-Hydroxy-3-methyl-2-oxopentanoate (R05069, EC 1.1.1.86). Catalysed by ketol-acid reductoisomerase: ilvC.
Step 8: (R)-3-Hydroxy-3-methyl-2-oxopentanoate <=> (R)-2,3-Dihydroxy-3-methylpentanoate. (R)-2,3-Dihydroxy-3-methylpentanoate + NADP+ <=> (R)-3-Hydroxy-3-methyl-2-oxopentanoate + NADPH + H+ (R05068, EC 1.1.1.86). Catalysed by ketol-acid reductoisomerase: ilvC.
Step 9: (R)-2,3-Dihydroxy-3-methylpentanoate => (S)-3-Methyl-2-oxopentanoic acid. (R)-2,3-Dihydroxy-3-methylpentanoate <=> (S)-3-Methyl-2-oxopentanoic acid + H2O (R05070, EC 4.2.1.9). Catalysed by dihydroxy-acid dehydratase: S101446_02608.
Step 10: (S)-3-Methyl-2-oxopentanoic acid => L-Isoleucine. L-Isoleucine + 2-Oxoglutarate <=> (S)-3-Methyl-2-oxopentanoic acid + L-Glutamate (R02199, EC 2.6.1.42). Catalysed by branched-chain amino acid aminotransferase: ilvE, S101446_02485.

Leucine biosynthesis, 2-oxoisovalerate => 2-oxoisocaproate (module M00432, complete in this genome)
Step 1: 3-Methyl-2-oxobutanoic acid + Acetyl-CoA => alpha-Isopropylmalate. alpha-Isopropylmalate + CoA <=> Acetyl-CoA + 3-Methyl-2-oxobutanoic acid + H2O (R01213, EC 2.3.3.13). Catalysed by 2-isopropylmalate synthase: leuA (S101446_02758).
Step 2: alpha-Isopropylmalate <=> (2R,3S)-3-Isopropylmalate. alpha-Isopropylmalate <=> 2-Isopropylmaleate + H2O (R03968, EC 4.2.1.33). Catalysed by 3-isopropylmalate/(R)-2-methylmalate dehydratase large subunit: leuC (S101446_01376); 3-isopropylmalate/(R)-2-methylmalate dehydratase small subunit: leuD (S101446_01375). Then: (2R,3S)-3-Isopropylmalate <=> 2-Isopropylmaleate + H2O (R04001, EC 4.2.1.33). Catalysed by 3-isopropylmalate/(R)-2-methylmalate dehydratase large subunit: leuC; 3-isopropylmalate/(R)-2-methylmalate dehydratase small subunit: leuD.
Step 3: (2R,3S)-3-Isopropylmalate => 4-Methyl-2-oxopentanoate. (2R,3S)-3-Isopropylmalate + NAD+ <=> (2S)-2-Isopropyl-3-oxosuccinate + NADH + H+ (R04426, EC 1.1.1.85). Catalysed by 3-isopropylmalate dehydrogenase: leuB (S101446_01374). Then: 4-Methyl-2-oxopentanoate + CO2 <=> (2S)-2-Isopropyl-3-oxosuccinate (R01652). Non-enzymatic.

Isoleucine biosynthesis, pyruvate => 2-oxobutanoate (module M00535, partly present)
Step 1: Pyruvate => (R)-2-Methylmalate. Reaction R07399.
Step 2: (R)-2-Methylmalate => 2-Methylmaleate. (R)-2-Methylmalate <=> 2-Methylmaleate + H2O (R03896, EC 4.2.1.35). Catalysed by 3-isopropylmalate/(R)-2-methylmalate dehydratase large subunit: leuC; 3-isopropylmalate/(R)-2-methylmalate dehydratase small subunit: leuD.
Step 3: 2-Methylmaleate => D-erythro-3-Methylmalate. 2-Methylmaleate + H2O <=> D-erythro-3-Methylmalate (R03898, EC 4.2.1.35). Catalysed by 3-isopropylmalate/(R)-2-methylmalate dehydratase large subunit: leuC; 3-isopropylmalate/(R)-2-methylmalate dehydratase small subunit: leuD.
Step 4: D-erythro-3-Methylmalate => 2-Oxobutanoate. 2-Oxobutanoate + CO2 + NADH + H+ <=> D-erythro-3-Methylmalate + NAD+ (R00994, EC 1.1.1.85). Catalysed by 3-isopropylmalate dehydrogenase: leuB.

Further reactions
- L-Threonine => 2-Oxobutanoate. L-Threonine <=> 2-Oxobutanoate + Ammonia (R00996, EC 4.3.1.19). Catalysed by threonine dehydratase: ilvA (S101446_01467).
- L-Leucine <=> 4-Methyl-2-oxopentanoate. L-Leucine + 2-Oxoglutarate <=> 4-Methyl-2-oxopentanoate + L-Glutamate (R01090, EC 2.6.1.42). Catalysed by branched-chain amino acid aminotransferase: ilvE, S101446_02485.

Modules complete in this genome
- Valine/isoleucine biosynthesis, pyruvate => valine / 2-oxobutanoate => isoleucine (M00019)
- Isoleucine biosynthesis, threonine => 2-oxobutanoate => isoleucine (M00570)
- Leucine biosynthesis, 2-oxoisovalerate => 2-oxoisocaproate (M00432)
